A KEGG organism pathway
Organism: Chlorobaculum tepidum (Prokaryotes > Bacteria > Chlorobiota > Chlorobaculum)
Derived from the reference map by orthology, which does not show that the pathway is active here.

Reactions
1D-myo-Inositol 3-phosphate => myo-Inositol. 1D-myo-Inositol 3-phosphate + H2O <=> myo-Inositol + Orthophosphate (R01187, EC 3.1.3.25). Catalysed by myo-inositol-1(or 4)-monophosphatase: suhB (CT1661).
Inositol 1-phosphate => myo-Inositol. Inositol 1-phosphate + H2O <=> myo-Inositol + Orthophosphate (R01185, EC 3.1.3.25). Catalysed by myo-inositol-1(or 4)-monophosphatase: suhB.
Glycerone phosphate => D-Glyceraldehyde 3-phosphate. D-Glyceraldehyde 3-phosphate <=> Glycerone phosphate (R01015, EC 5.3.1.1). Catalysed by triosephosphate isomerase (TIM): tpiA (CT1444).
myo-Inositol 4-phosphate => myo-Inositol. myo-Inositol 4-phosphate + H2O <=> myo-Inositol + Orthophosphate (R01186, EC 3.1.3.25). Catalysed by myo-inositol-1(or 4)-monophosphatase: suhB.

This pathway is Inositol phosphate metabolism - Chlorobaculum tepidum.
KEGG pathway cte00562
Class: Metabolism > Carbohydrate metabolism
